Organism: Haematococcus lacustris. Proteins placed by automatic annotation (unreviewed entries).

Sub-pathway: CDP-diacylglycerol from sn-glycerol 3-phosphate
Step 3 of 3: phosphatidate cytidylyltransferase (EC 2.7.7.41). Genes: HaLaN_19225 (A0A699ZLA5)
  a 1,2-diacyl-sn-glycero-3-phosphate + CTP + H(+) = a CDP-1,2-diacyl-sn-glycerol + diphosphate [RHEA:16229]

Not placed at a step:
Other members. Genes: HaLaN_17559 (A0A699ZNC8), HaLaN_25931 (A0A699ZZE5)

Pathway: CDP-diacylglycerol biosynthesis (phospholipid metabolism) in Haematococcus lacustris.
